(R)-pantothenate biosynthesis in Onishia taeanensis

Class: Cofactor biosynthesis. Proteins placed by automatic annotation (unreviewed entries).

Sub-pathway: (R)-pantoate from 3-methyl-2-oxobutanoate
Step 1 of 2: 3-methyl-2-oxobutanoate hydroxymethyltransferase (EC 2.1.2.11). Genes: panB (SAMN05216571_10921, A0A1G7T7Z4)
  (6R)-5,10-methylene-5,6,7,8-tetrahydrofolate + 3-methyl-2-oxobutanoate + H2O = 2-dehydropantoate + (6S)-5,6,7,8-tetrahydrofolate [RHEA:11824]
Step 2 of 2: 2-dehydropantoate 2-reductase (EC 1.1.1.169). Genes: SAMN05216571_11544 (A0A1G7UL92), SAMN05216571_12215 (A0A1G7VGW6)
  (R)-pantoate + NADP(+) = 2-dehydropantoate + NADPH + H(+) [RHEA:16233]

Sub-pathway: beta-alanine from L-aspartate
Step 1 of 1: aspartate 1-decarboxylase (EC 4.1.1.11). Genes: panD (SAMN05216571_10923, A0A1G7T663)
  L-aspartate + H(+) = beta-alanine + CO2 [RHEA:19497]

Sub-pathway: (R)-pantothenate from (R)-pantoate and beta-alanine
Step 1 of 1: pantoate--beta-alanine ligase (AMP-forming) (EC 6.3.2.1). Genes: panC (SAMN05216571_10922, A0A1G7T811)
  (R)-pantoate + beta-alanine + ATP = (R)-pantothenate + AMP + diphosphate + H(+) [RHEA:10912]
